Glycine, serine, alanine, and threonine metabolism in Chitinophaga filiformis DSM 527
Subsystem of EMBL GEMs Chitinophaga filiformis DSM 527, a genome-scale metabolic model of Chitinophaga filiformis DSM 527. It holds 3 reactions and 2 genes.
The model file names no subsystems; reactions are grouped by the subsystem or pathway that their identifiers have in BiGG, VMH, KEGG or MetaCyc, so a group may be only a fragment of its pathway.

- L-2-Amino-3-oxobutanoate + CoA → Acetyl-CoA + Glycine in the cytosol. Glycine C acetyltransferase  irreversible (EC 2.3.1.37), encoded by WP_089829802.1.
- L-Allo-threonine → Acetaldehyde + Glycine in the cytosol. L-allo-Threonine Aldolase (EC 4.1.2.5), encoded by WP_089828610.1.
- L-Threonine → Acetaldehyde + Glycine in the cytosol. Threonine aldolase (EC 4.1.2.5), encoded by WP_089828610.1.

Genes: WP_089829802.1, WP_089828610.1